AGORA2 Pirellula staleyi DSM 6068: Sulfur metabolism
Organism: Pirellula staleyi DSM 6068
4 reactions and 7 genes.
Reactions are grouped by the subsystem they have in other AGORA2 strains.

1. Sulfate adenyltransferase, EC 2.7.7.4
   ATP + GTP + H2O + sulfate => 5-adenylyl sulfate(2-) + GDP + phosphate + Diphosphate  (cytoplasm)
   Genes: PSTA_RS09950 and PSTA_RS09945

2. sulfite reductase (NADPH2), EC 1.8.2.2
   3 H2O + Hydrogen sulfide + 3 NADP+ <=> 5 H+ + 3 NADPH + Sulfite  (cytoplasm)
   Genes: PSTA_RS06515 and PSTA_RS20120

3. AMP,sulfite:thioredoxin-disulfide oxidoreductase(adenosine-5-phosphosulfate-forming), EC 1.8.4.10
   H2O + Phosphoadenosine phosphosulfate + Reduced thioredoxin => AMP + 2 H+ + phosphate + Sulfite + Oxidized thioredoxin  (cytoplasm)
   Genes: PSTA_RS01685 and PSTA_RS01685

4. Thioredoxin Reductase (NADPH), EC 1.6.4.5, 1.8.1.9
   H+ + NADPH + Oxidized thioredoxin => NADP+ + Reduced thioredoxin  (cytoplasm)
   Genes: PSTA_RS15530 or PSTA_RS06150

Genes: PSTA_RS01685, PSTA_RS09950, PSTA_RS09945, PSTA_RS06515, PSTA_RS20120, PSTA_RS15530, PSTA_RS06150